Organism: Fragaria x ananassa
Source: PlantRegMap
Method: promoter scan with the factor's binding motif, no further support

Genes with the motif in their promoter (431):
FANhyb_icon00012116_a.1.g00001.1, FANhyb_rscf00001653.1.g00002.1, FANhyb_rscf00000022.1.g00017.1, FANhyb_icon18846503_o.1.g00001.1, FANhyb_rscf00000086.1.g00013.1, FANhyb_icon00000411_a.1.g00001.1, FANhyb_rscf00000392.1.g00006.1, FANhyb_icon16523253_s.1.g00001.1, FANhyb_rscf00006773.1.g00001.1, FANhyb_icon00052087_a.1.g00001.1, FANhyb_icon00053831_a.1.g00001.1, FANhyb_icon00013984_a.1.g00001.1, FANhyb_rscf00000207.1.g00011.1, FANhyb_rscf00000004.1.g00033.1, FANhyb_icon00019465_a.1.g00001.1, FANhyb_rscf00000087.1.g00008.1, FANhyb_icon00055651_a.1.g00001.1, FANhyb_icon16848742_r.1.g00001.1, FANhyb_icon00000346_a.1.g00002.1, FANhyb_rscf00001154.1.g00001.1, FANhyb_rscf00000010.1.g00020.1, FANhyb_rscf00000148.1.g00014.1, FANhyb_icon00006240_a.1.g00001.1, FANhyb_rscf00002721.1.g00001.1, FANhyb_icon19288255_o.1.g00001.1,
FANhyb_rscf00002828.1.g00001.1, FANhyb_rscf00000609.1.g00005.1, FANhyb_rscf00000164.1.g00014.1, FANhyb_rscf00006522.1.g00001.1, FANhyb_icon00043016_a.1.g00001.1, FANhyb_rscf00002906.1.g00003.1, FANhyb_rscf00001341.1.g00002.1, FANhyb_rscf00000083.1.g00023.1, FANhyb_rscf00000350.1.g00010.1, FANhyb_rscf00001208.1.g00004.1, FANhyb_rscf00000499.1.g00012.1, FANhyb_rscf00000251.1.g00006.1, FANhyb_icon17190012_o.1.g00001.1, FANhyb_rscf00006351.1.g00001.1, FANhyb_rscf00000166.1.g00003.1, FANhyb_rscf00001707.1.g00003.1, FANhyb_rscf00000910.1.g00005.1, FANhyb_rscf00000113.1.g00021.1, FANhyb_rscf00000055.1.g00008.1, FANhyb_rscf00000466.1.g00002.1, FANhyb_icon00005975_a.1.g00001.1, FANhyb_rscf00003107.1.g00001.1, FANhyb_icon00015104_a.1.g00001.1, FANhyb_icon00000263_a.1.g00001.1, FANhyb_icon00003851_a.1.g00001.1,
FANhyb_rscf00001590.1.g00005.1, FANhyb_rscf00000387.1.g00001.1, FANhyb_rscf00000092.1.g00014.1, FANhyb_rscf00002992.1.g00002.1, FANhyb_icon00033675_a.1.g00001.1, FANhyb_icon00000075_a.1.g00001.1, FANhyb_rscf00003464.1.g00001.1, FANhyb_rscf00003034.1.g00001.1, FANhyb_rscf00000780.1.g00005.1, FANhyb_icon00006821_a.1.g00001.1, FANhyb_rscf00004751.1.g00001.1, FANhyb_rscf00000423.1.g00013.1, FANhyb_rscf00000348.1.g00010.1, FANhyb_rscf00002652.1.g00001.1, FANhyb_rscf00000344.1.g00004.1, FANhyb_rscf00000359.1.g00001.1, FANhyb_icon00004907_a.1.g00001.1, FANhyb_rscf00006530.1.g00001.1, FANhyb_rscf00002235.1.g00002.1, FANhyb_rscf00001503.1.g00001.1, FANhyb_icon00047152_a.1.g00001.1, FANhyb_icon00011557_a.1.g00001.1, FANhyb_rscf00000002.1.g00027.1, FANhyb_rscf00000808.1.g00002.1, FANhyb_icon00001231_a.1.g00001.1,
FANhyb_rscf00000755.1.g00002.1, FANhyb_icon00014300_a.1.g00001.1, FANhyb_rscf00001652.1.g00003.1, FANhyb_icon00039470_a.1.g00001.1, FANhyb_icon00017172_a.1.g00001.1, FANhyb_rscf00002946.1.g00001.1, FANhyb_rscf00001006.1.g00002.1, FANhyb_icon00002431_a.1.g00001.1, FANhyb_icon20298457_s.1.g00001.1, FANhyb_rscf00000577.1.g00003.1, FANhyb_rscf00000674.1.g00001.1, FANhyb_rscf00001426.1.g00004.1, FANhyb_rscf00000452.1.g00006.1, FANhyb_rscf00000219.1.g00018.1, FANhyb_rscf00006668.1.g00001.1, FANhyb_icon00047674_a.1.g00001.1, FANhyb_rscf00002487.1.g00002.1, FANhyb_rscf00000178.1.g00013.1, FANhyb_rscf00001092.1.g00004.1, FANhyb_rscf00007437.1.g00001.1, FANhyb_rscf00000892.1.g00004.1, FANhyb_rscf00000197.1.g00010.1, FANhyb_rscf00000742.1.g00004.1, FANhyb_icon00008068_a.1.g00001.1, FANhyb_rscf00002258.1.g00002.1,
FANhyb_rscf00001795.1.g00001.1, FANhyb_rscf00001499.1.g00004.1, FANhyb_rscf00000181.1.g00004.1, FANhyb_icon00001863_a.1.g00001.1, FANhyb_icon00040922_a.1.g00001.1, FANhyb_rscf00000992.1.g00004.1, FANhyb_rscf00003629.1.g00001.1, FANhyb_rscf00004486.1.g00001.1, FANhyb_rscf00002801.1.g00001.1, FANhyb_rscf00000233.1.g00007.1, FANhyb_rscf00003159.1.g00002.1, FANhyb_rscf00004178.1.g00001.1, FANhyb_icon16790673_s.1.g00001.1, FANhyb_rscf00001156.1.g00005.1, FANhyb_icon00008031_a.1.g00001.1, FANhyb_rscf00001997.1.g00003.1, FANhyb_icon00006763_a.1.g00001.1, FANhyb_icon00043866_a.1.g00001.1, FANhyb_rscf00000251.1.g00005.1, FANhyb_rscf00000341.1.g00013.1, FANhyb_rscf00000622.1.g00003.1, FANhyb_rscf00000355.1.g00006.1, FANhyb_rscf00001672.1.g00001.1, FANhyb_icon00016530_a.1.g00001.1, FANhyb_icon19232915_o.1.g00001.1,
FANhyb_rscf00000522.1.g00010.1, FANhyb_rscf00001147.1.g00003.1, FANhyb_rscf00001505.1.g00001.1, FANhyb_rscf00000085.1.g00018.1, FANhyb_icon00044900_a.1.g00001.1, FANhyb_rscf00000952.1.g00003.1, FANhyb_rscf00000028.1.g00014.1, FANhyb_icon20580890_s.1.g00001.1, FANhyb_rscf00003002.1.g00003.1, FANhyb_rscf00005188.1.g00001.1, FANhyb_rscf00000333.1.g00003.1, FANhyb_rscf00000148.1.g00015.1, FANhyb_icon00000821_a.1.g00001.1, FANhyb_rscf00002046.1.g00001.1, FANhyb_icon00005749_a.1.g00001.1, FANhyb_rscf00000440.1.g00005.1, FANhyb_rscf00004437.1.g00001.1, FANhyb_rscf00000623.1.g00008.1, FANhyb_rscf00001295.1.g00002.1, FANhyb_rscf00001997.1.g00002.1, FANhyb_rscf00002856.1.g00001.1, FANhyb_icon00005885_a.1.g00001.1, FANhyb_icon00023372_a.1.g00001.1, FANhyb_rscf00000404.1.g00012.1, FANhyb_icon00009621_a.1.g00001.1,
FANhyb_rscf00000569.1.g00004.1, FANhyb_rscf00004593.1.g00001.1, FANhyb_rscf00001519.1.g00001.1, FANhyb_icon00034063_a.1.g00001.1, FANhyb_rscf00003200.1.g00001.1, FANhyb_rscf00001058.1.g00003.1, FANhyb_rscf00004032.1.g00001.1, FANhyb_rscf00000531.1.g00003.1, FANhyb_rscf00000730.1.g00001.1, FANhyb_icon00003330_a.1.g00001.1, FANhyb_rscf00000123.1.g00010.1, FANhyb_icon00002733_a.1.g00001.1, FANhyb_icon00033680_a.1.g00001.1, FANhyb_rscf00005278.1.g00001.1, FANhyb_rscf00001549.1.g00001.1, FANhyb_rscf00000445.1.g00010.1, FANhyb_rscf00000099.1.g00007.1, FANhyb_iscf00055853_2_s.1.g00001.1, FANhyb_rscf00006166.1.g00001.1, FANhyb_rscf00000610.1.g00002.1, FANhyb_rscf00000472.1.g00004.1, FANhyb_rscf00000144.1.g00012.1, FANhyb_rscf00004247.1.g00001.1, FANhyb_rscf00000127.1.g00007.1, FANhyb_rscf00000425.1.g00006.1,
FANhyb_rscf00000155.1.g00002.1, FANhyb_rscf00002282.1.g00002.1, FANhyb_icon00005150_a.1.g00001.1, FANhyb_rscf00003159.1.g00001.1, FANhyb_rscf00004214.1.g00001.1, FANhyb_rscf00006863.1.g00001.1, FANhyb_rscf00000702.1.g00007.1, FANhyb_rscf00001088.1.g00004.1, FANhyb_rscf00006819.1.g00001.1, FANhyb_icon17967321_r.1.g00001.1, FANhyb_rscf00000445.1.g00006.1, FANhyb_icon00033812_a.1.g00001.1, FANhyb_rscf00002187.1.g00001.1, FANhyb_rscf00003465.1.g00001.1, FANhyb_rscf00000278.1.g00008.1, FANhyb_icon00016716_a.1.g00001.1, FANhyb_rscf00001549.1.g00002.1, FANhyb_rscf00005533.1.g00001.1, FANhyb_rscf00000359.1.g00012.1, FANhyb_icon20601606_s.1.g00001.1, FANhyb_icon00023819_a.1.g00001.1, FANhyb_rscf00000031.1.g00012.1, FANhyb_rscf00004050.1.g00001.1, FANhyb_rscf00000010.1.g00006.1, FANhyb_rscf00004383.1.g00001.1,
FANhyb_icon20186077_s.1.g00001.1, FANhyb_rscf00000104.1.g00017.1, FANhyb_icon00000438_a.1.g00001.1, FANhyb_rscf00000390.1.g00001.1, FANhyb_icon00038956_a.1.g00001.1, FANhyb_rscf00000005.1.g00058.1, FANhyb_rscf00003119.1.g00001.1, FANhyb_icon20045663_s.1.g00001.1, FANhyb_icon00004274_a.1.g00001.1, FANhyb_icon00018152_a.1.g00001.1, FANhyb_rscf00003739.1.g00001.1, FANhyb_icon00047152_a.1.g00002.1, FANhyb_icon00010200_a.1.g00001.1, FANhyb_rscf00004185.1.g00002.1, FANhyb_rscf00001678.1.g00001.1, FANhyb_rscf00000262.1.g00003.1, FANhyb_rscf00000874.1.g00001.1, FANhyb_rscf00001549.1.g00005.1, FANhyb_rscf00001096.1.g00002.1, FANhyb_rscf00006247.1.g00001.1, FANhyb_rscf00003151.1.g00002.1, FANhyb_icon00027931_a.1.g00001.1, FANhyb_rscf00006519.1.g00001.1, FANhyb_rscf00000446.1.g00009.1, FANhyb_icon00016492_a.1.g00001.1,
FANhyb_rscf00000793.1.g00002.1, FANhyb_rscf00001382.1.g00001.1, FANhyb_rscf00000929.1.g00004.1, FANhyb_rscf00000082.1.g00018.1, FANhyb_icon00000142_a.1.g00001.1, FANhyb_rscf00001217.1.g00003.1, FANhyb_rscf00000151.1.g00018.1, FANhyb_rscf00003810.1.g00001.1, FANhyb_rscf00003544.1.g00001.1, FANhyb_icon00018002_a.1.g00001.1, FANhyb_rscf00001194.1.g00002.1, FANhyb_icon17957217_s.1.g00001.1, FANhyb_icon19341953_o.1.g00001.1, FANhyb_rscf00002299.1.g00001.1, FANhyb_icon00011747_a.1.g00001.1, FANhyb_icon00002389_a.1.g00001.1, FANhyb_rscf00000010.1.g00003.1, FANhyb_rscf00005457.1.g00001.1, FANhyb_rscf00002193.1.g00001.1, FANhyb_icon00000692_a.1.g00001.1, FANhyb_icon20543068_s.1.g00001.1, FANhyb_icon00000186_a.1.g00001.1, FANhyb_rscf00003998.1.g00001.1, FANhyb_icon00026552_a.1.g00001.1, FANhyb_icon00009781_a.1.g00001.1,
FANhyb_rscf00001287.1.g00002.1, FANhyb_rscf00001678.1.g00002.1, FANhyb_icon00009776_a.1.g00001.1, FANhyb_icon00015280_a.1.g00001.1, FANhyb_icon00004359_a.1.g00001.1, FANhyb_rscf00000710.1.g00002.1, FANhyb_rscf00000057.1.g00016.1, FANhyb_rscf00002909.1.g00002.1, FANhyb_rscf00001154.1.g00002.1, FANhyb_rscf00000161.1.g00013.1, FANhyb_rscf00005405.1.g00001.1, FANhyb_rscf00000932.1.g00004.1, FANhyb_rscf00001426.1.g00003.1, FANhyb_rscf00005715.1.g00001.1, FANhyb_icon00015291_a.1.g00001.1, FANhyb_rscf00000068.1.g00003.1, FANhyb_icon00006574_a.1.g00001.1, FANhyb_rscf00000202.1.g00005.1, FANhyb_rscf00002210.1.g00001.1, FANhyb_rscf00000085.1.g00001.1, FANhyb_icon00017412_a.1.g00001.1, FANhyb_icon00002774_a.1.g00001.1, FANhyb_icon00007264_a.1.g00001.1, FANhyb_rscf00000478.1.g00013.1, FANhyb_rscf00000161.1.g00001.1,
FANhyb_rscf00000176.1.g00003.1, FANhyb_icon00002769_a.1.g00001.1, FANhyb_rscf00002284.1.g00001.1, FANhyb_rscf00000602.1.g00007.1, FANhyb_icon00023513_a.1.g00001.1, FANhyb_rscf00000178.1.g00014.1, FANhyb_rscf00005594.1.g00002.1, FANhyb_icon00005047_a.1.g00001.1, FANhyb_icon00000934_a.1.g00001.1, FANhyb_icon00006302_a.1.g00001.1, FANhyb_icon00003783_a.1.g00001.1, FANhyb_rscf00004080.1.g00001.1, FANhyb_rscf00000069.1.g00001.1, FANhyb_icon00057121_a.1.g00001.1, FANhyb_rscf00001007.1.g00006.1, FANhyb_icon00012306_a.1.g00001.1, FANhyb_rscf00000211.1.g00001.1, FANhyb_icon00018614_a.1.g00001.1, FANhyb_icon00016633_a.1.g00001.1, FANhyb_icon20188771_s.1.g00001.1, FANhyb_rscf00000526.1.g00002.1, FANhyb_rscf00004253.1.g00001.1, FANhyb_icon00000906_a.1.g00001.1, FANhyb_rscf00000662.1.g00003.1, FANhyb_rscf00000199.1.g00011.1,
FANhyb_rscf00000276.1.g00007.1, FANhyb_rscf00000358.1.g00003.1, FANhyb_rscf00003350.1.g00001.1, FANhyb_icon00005938_a.1.g00001.1, FANhyb_rscf00001061.1.g00002.1, FANhyb_icon00022726_a.1.g00001.1, FANhyb_icon00000957_a.1.g00001.1, FANhyb_rscf00000310.1.g00007.1, FANhyb_rscf00000196.1.g00015.1, FANhyb_rscf00000125.1.g00001.1, FANhyb_rscf00000565.1.g00006.1, FANhyb_rscf00003646.1.g00001.1, FANhyb_icon19831509_s.1.g00001.1, FANhyb_icon00036637_a.1.g00001.1, FANhyb_rscf00003165.1.g00001.1, FANhyb_icon00014620_a.1.g00001.1, FANhyb_rscf00000817.1.g00001.1, FANhyb_rscf00000024.1.g00028.1, FANhyb_rscf00000004.1.g00029.1, FANhyb_rscf00000199.1.g00012.1, FANhyb_rscf00000181.1.g00014.1, FANhyb_rscf00002682.1.g00001.1, FANhyb_icon00000031_a.1.g00001.1, FANhyb_icon00027455_a.1.g00001.1, FANhyb_rscf00004479.1.g00001.1,
FANhyb_rscf00000080.1.g00012.1, FANhyb_rscf00001290.1.g00002.1, FANhyb_icon19594637_s.1.g00001.1, FANhyb_rscf00005276.1.g00001.1, FANhyb_rscf00001722.1.g00002.1, FANhyb_rscf00004798.1.g00003.1, FANhyb_rscf00001881.1.g00001.1, FANhyb_rscf00000736.1.g00006.1, FANhyb_icon00049432_a.1.g00001.1, FANhyb_rscf00000199.1.g00010.1, FANhyb_icon00018933_a.1.g00001.1, FANhyb_rscf00003113.1.g00001.1, FANhyb_rscf00001926.1.g00001.1, FANhyb_rscf00002574.1.g00001.1, FANhyb_rscf00000996.1.g00002.1, FANhyb_icon15491900_s.1.g00001.1, FANhyb_rscf00007136.1.g00001.1, FANhyb_icon00002312_a.1.g00001.1, FANhyb_rscf00000249.1.g00003.1, FANhyb_rscf00000744.1.g00001.1, FANhyb_icon00006486_a.1.g00001.1, FANhyb_rscf00000004.1.g00031.1, FANhyb_rscf00000751.1.g00004.1, FANhyb_icon00005185_a.1.g00001.1, FANhyb_rscf00000802.1.g00005.1,
FANhyb_rscf00000828.1.g00006.1, FANhyb_rscf00000189.1.g00011.1, FANhyb_rscf00004459.1.g00001.1, FANhyb_rscf00001092.1.g00002.1, FANhyb_rscf00000088.1.g00019.1, FANhyb_icon00000558_a.1.g00001.1, FANhyb_rscf00005744.1.g00001.1, FANhyb_rscf00002102.1.g00001.1, FANhyb_icon00001538_a.1.g00001.1, FANhyb_rscf00000705.1.g00005.1, FANhyb_rscf00000010.1.g00029.1, FANhyb_rscf00000268.1.g00014.1, FANhyb_icon00002269_a.1.g00001.1, FANhyb_icon00000031_a.1.g00002.1, FANhyb_rscf00000205.1.g00005.1, FANhyb_rscf00000096.1.g00013.1, FANhyb_rscf00000188.1.g00008.1, FANhyb_icon18120005_s.1.g00001.1, FANhyb_rscf00003931.1.g00001.1, FANhyb_rscf00000020.1.g00008.1, FANhyb_rscf00001400.1.g00001.1, FANhyb_icon00011538_a.1.g00001.1, FANhyb_rscf00002823.1.g00001.1, FANhyb_rscf00001277.1.g00002.1, FANhyb_rscf00004165.1.g00001.1,
FANhyb_rscf00002615.1.g00001.1, FANhyb_rscf00001234.1.g00001.1, FANhyb_rscf00001277.1.g00004.1, FANhyb_rscf00002111.1.g00002.1, FANhyb_rscf00000323.1.g00005.1, FANhyb_icon00002862_a.1.g00001.1, FANhyb_rscf00005246.1.g00001.1, FANhyb_icon00000239_a.1.g00001.1, FANhyb_rscf00001648.1.g00001.1, FANhyb_icon00001478_a.1.g00001.1, FANhyb_rscf00003922.1.g00001.1, FANhyb_rscf00002373.1.g00002.1, FANhyb_rscf00000428.1.g00005.1, FANhyb_rscf00000537.1.g00002.1, FANhyb_rscf00007220.1.g00001.1, FANhyb_rscf00003161.1.g00003.1, FANhyb_icon00016045_a.1.g00001.1, FANhyb_icon19747013_s.1.g00001.1, FANhyb_rscf00005344.1.g00001.1, FANhyb_icon00003345_a.1.g00001.1, FANhyb_rscf00002041.1.g00001.1, FANhyb_icon00045142_a.1.g00001.1, FANhyb_rscf00000573.1.g00003.1, FANhyb_rscf00003004.1.g00001.1, FANhyb_rscf00002111.1.g00001.1,
FANhyb_icon00003277_a.1.g00001.1, FANhyb_rscf00000415.1.g00010.1, FANhyb_icon00000369_a.1.g00001.1, FANhyb_rscf00000629.1.g00007.1, FANhyb_rscf00004230.1.g00001.1, FANhyb_icon00016663_a.1.g00001.1, FANhyb_rscf00000261.1.g00007.1, FANhyb_rscf00001097.1.g00002.1, FANhyb_rscf00002906.1.g00002.1, FANhyb_rscf00007593.1.g00001.1, FANhyb_icon00015833_a.1.g00001.1, FANhyb_iscf00339431_s.1.g00001.1, FANhyb_icon00009621_a.1.g00002.1, FANhyb_rscf00000154.1.g00017.1, FANhyb_icon00016663_a.1.g00002.1, FANhyb_rscf00000023.1.g00031.1, FANhyb_rscf00001034.1.g00006.1, FANhyb_rscf00000209.1.g00008.1, FANhyb_rscf00000197.1.g00006.1, FANhyb_rscf00001216.1.g00004.1, FANhyb_rscf00000928.1.g00005.1, FANhyb_icon00010466_a.1.g00001.1, FANhyb_icon00005508_a.1.g00001.1, FANhyb_icon00035673_a.1.g00001.1, FANhyb_rscf00000795.1.g00004.1,
FANhyb_rscf00000062.1.g00010.1, FANhyb_rscf00000332.1.g00005.1, FANhyb_icon00041999_a.1.g00001.1, FANhyb_icon00017343_a.1.g00001.1, FANhyb_icon18989327_o.1.g00001.1, FANhyb_rscf00005116.1.g00001.1

Regulon: FANhyb_rscf00001271.1.g00002.1 targets
